Organism: Sediminibacillus albus. Proteins placed by automatic annotation (unreviewed entries).

Sub-pathway: D-glyceraldehyde 3-phosphate and beta-D-fructose 6-phosphate from D-ribose 5-phosphate and D-xylulose 5-phosphate (non-oxidative stage)
Step 2 of 3: transaldolase (EC 2.2.1.2). Genes: tal (SAMN05216243_2077, A0A1G8ZKK6)
  D-sedoheptulose 7-phosphate + D-glyceraldehyde 3-phosphate = D-erythrose 4-phosphate + beta-D-fructose 6-phosphate [RHEA:17053]

Sub-pathway: D-ribulose 5-phosphate from D-glucose 6-phosphate (oxidative stage)
Step 1 of 3: glucose-6-phosphate dehydrogenase (NADP(+)) (EC 1.1.1.49); glucose-6-phosphate dehydrogenase [NAD(P)(+)] (EC 1.1.1.363). Genes: zwf (SAMN05216243_1520, A0A1G8YDJ5)
  D-glucose 6-phosphate + NADP(+) = 6-phospho-D-glucono-1,5-lactone + NADPH + H(+) [RHEA:15841]
Step 3 of 3: phosphogluconate dehydrogenase (NADP(+)-dependent, decarboxylating) (EC 1.1.1.44). Genes: SAMN05216243_1518 (A0A1G8YCY0)
  6-phospho-D-gluconate + NADP(+) = D-ribulose 5-phosphate + CO2 + NADPH [RHEA:10116]

Pathway: pentose phosphate pathway (carbohydrate degradation) in Sediminibacillus albus.
